Alpha-ribazole biosynthesis in Aminicella lysinilytica

Class: Nucleoside biosynthesis. Proteins placed by automatic annotation (unreviewed entries).

Sub-pathway: alpha-ribazole from 5,6-dimethylbenzimidazole
Step 1 of 2: nicotinate-nucleotide--dimethylbenzimidazole phosphoribosyltransferase (EC 2.4.2.21). Genes: cobT (EV211_1317, A0A4R6PYB1)
  5,6-dimethylbenzimidazole + nicotinate beta-D-ribonucleotide = alpha-ribazole 5'-phosphate + nicotinate + H(+) [RHEA:11196]
